One subsystem of Gemmobacter-aquarius (paromita98/RECONSTRUCTION-OF-GENOME-SCALE-METABOLIC-MODEL), a genome-scale metabolic model of Paragemmobacter aquarius: 8 reactions and 4 genes.

reaction | equation | compartment | EC | gene rule | PMID
L-Aspartate:2-oxoglutarate aminotransferase | 2-Oxoglutarate + L-Aspartate <-> L-Glutamate + Oxaloacetate | cytosol | 2.6.1.1 | NZ_CP028918_1_2445599_2446780 or NZ_CP028918_1_351560_352732 | -
L-Phenylalanine:2-oxoglutarate aminotransferase | 2-Oxoglutarate + L-Phenylalanine <-> L-Glutamate + Phenylpyruvate | cytosol | 2.6.1.1, 2.6.1.57, 2.6.1.27 | NZ_CP028918_1_2445599_2446780 or NZ_CP028918_1_351560_352732 | -
L-Tyrosine:2-oxoglutarate aminotransferase | 2-Oxoglutarate + L-Tyrosine <-> L-Glutamate + p-hydroxyphenylpyruvate | cytosol | 2.6.1.1 | NZ_CP028918_1_2445599_2446780 or NZ_CP028918_1_351560_352732 | -
L-Cysteine:2-oxoglutarate aminotransferase | 2-Oxoglutarate + L-Cysteine <-> L-Glutamate + Mercaptopyruvate | cytosol | 2.6.1.1 | NZ_CP028918_1_2445599_2446780 or NZ_CP028918_1_351560_352732 | -
L-Cysteate:2-oxoglutarate aminotransferase | 2-Oxoglutarate + L-Cysteate <-> L-Glutamate + 3-Sulfopyruvate | cytosol | 2.6.1.1 | NZ_CP028918_1_2445599_2446780 or NZ_CP028918_1_351560_352732 | -
3-Sulfino-L-alanine:2-oxoglutarate aminotransferase | 2-Oxoglutarate + 3-Sulfinoalanine <-> L-Glutamate + 3-Sulfinopyruvate | cytosol | 2.6.1.1 | NZ_CP028918_1_2445599_2446780 or NZ_CP028918_1_351560_352732 | -
L-erythro-4-Hydroxyglutamate:2-oxoglutarate aminotransferase | 2-Oxoglutarate + (2S,4R)-2-amino-4-hydroxypentanedioate <-> L-Glutamate + (2R)-2-hydroxy-4-oxopentanedioate | cytosol | 2.6.1.1 | NZ_CP028918_1_2445599_2446780 or NZ_CP028918_1_2468764_2468006 or NZ_CP028918_1_351560_352732 | -
L-cysteate bisulfite-lyase (deaminating) | H2O + L-Cysteate -> Pyruvate + NH3 + Sulfite | cytosol | 4.4.1.25 | NZ_CP028918_1_76375_75356 | -

Subsystem: sulfolactate degradation III